Organism: Salinispora tropica CNB-440. Proteins placed by automatic annotation (unreviewed entries).

Sub-pathway: XMP from IMP
Step 1 of 1: IMP dehydrogenase (EC 1.1.1.205). Genes: guaB (Strop_3837, A4XBG8)
  IMP + NAD(+) + H2O = XMP + NADH + H(+) [RHEA:11708]

Pathway: XMP biosynthesis via de novo pathway (purine metabolism) in Salinispora tropica CNB-440.
